Adenosylcobalamin biosynthesis in Chiloscyllium punctatum

Class: Cofactor biosynthesis. Proteins placed by automatic annotation (unreviewed entries).

Other members. Genes: chiPu_0027680 (A0A401TMI9), chiPu_0032506 (A0A401U007)
